AMP biosynthesis via salvage pathway in Neorickettsia risticii str. Illinois

Class: Purine metabolism. Proteins placed by automatic annotation (unreviewed entries).

Sub-pathway: AMP from ADP
Step 1 of 1: adenylate kinase (EC 2.7.4.3). Genes: adk (NRI_0277, C6V4E9)
  AMP + ATP = 2 ADP [RHEA:12973]
